A KEGG organism pathway
Organism: Danio rerio (zebrafish) (Eukaryotes > Animals > Fishes > Cypriniformes)
The steps and any description are KEGG's general ones. This genome's genes are matched to them by orthology.

Reactions
* UDP-alpha-D-galactose + Procollagen 5-hydroxy-L-lysine <=> UDP + 5-(D-Galactosyloxy)-L-lysine-procollagen (R03380, EC 2.4.1.50). Catalysed by collagen beta-1,O-galactosyltransferase: colgalt2b (100003546), colgalt2a (558068), cercam (558337), colgalt1a (565862), colgalt1b (567859); lysyl hydroxylase/galactosyltransferase/glucosyltransferase: plod3 (556077).
* UDP-glucose + 5-(D-Galactosyloxy)-L-lysine-procollagen <=> UDP + 1,2-D-Glucosyl-5-D-(galactosyloxy)-L-lysine-procollagen (R04491, EC 2.4.1.66). Catalysed by lysyl hydroxylase/galactosyltransferase/glucosyltransferase: plod3.
* UDP-N-acetyl-D-galactosamine + [Protein]-L-serine <=> UDP + Tn antigen (R05907, EC 2.4.1.41). Catalysed by polypeptide N-acetylgalactosaminyltransferase: galnt18a (100170813), galnt18b (100310831), galnt13 (100330695), galnt3 (100331984), galnt5 (100334784), galnt8b.2 (100535692), galnt6 (406477), galnt4 (503760), galnt7 (553668), galnt11 (558716), galnt1 (559073), galnt8b.1 (559373), galnt12 (559736), galnt14 (562739), galnt17 (567794), galnt8a.2 (568500), galnt8a.1 (568547), 568645, galntl6 (568915), galnt2 (570248), galnt9 (797549), galnt16 (799387).
* UDP-D-galactose + Tn antigen <=> UDP + Thomsen-Friedenreich antigen (R05908, EC 2.4.1.122). Catalysed by glycoprotein-N-acetylgalactosamine 3-beta-galactosyltransferase: c1galt1lb (337131), c1galt1a (555344), c1galt1la (557675); C1GALT1-specific chaperone 1: c1galt1c1 (324052).
* Dolichyl phosphate D-mannose + [Protein]-L-serine <=> Dolichyl phosphate + G13027 (R07620, EC 2.4.1.109). Catalysed by dolichyl-phosphate-mannose-protein mannosyltransferase: pomt2 (563878), pomt1 (569769).
* UDP-D-xylose + G13051 <=> UDP + G03532 (R09290, EC 2.4.2.42). Catalysed by UDP-D-xylose:beta-D-glucoside alpha-1,3-D-xylosyltransferase: gxylt1a (100333154), gxylt1b (556315), gxylt2 (567541).
* GDP-L-fucose + [Protein]-L-serine <=> GDP + G13052 (R09295, EC 2.4.1.221). Catalysed by peptide-O-fucosyltransferase: pofut1 (403029), pofut2 (777668).
* UDP-N-acetyl-D-glucosamine + G13052 <=> UDP + G13053 (R09296, EC 2.4.1.222). Catalysed by fringe: lfng (30158), rfng (414848), mfng (493633).
* CMP-N-acetylneuraminate + G13054 <=> CMP + G05914 (R09297, EC 2.4.3.6). Catalysed by N-acetyllactosaminide alpha-2,3-sialyltransferase (sialyltransferase 6): st3gal3a (393326), st3gal3b (407659).
* CMP-N-acetylneuraminate + G13054 <=> CMP + G10982 (R09298, EC 2.4.3.1). Catalysed by beta-galactoside alpha-2,6-sialyltransferase (sialyltransferase 1): st6gal1 (445376); beta-galactoside alpha-2,6-sialyltransferase (sialyltransferase 2): st6gal2a (403116), st6gal2b (797439).
* UDP-D-galactose + G13053 <=> UDP + G13054 (R09299, EC 2.4.1.-). Catalysed by beta-1,4-galactosyltransferase 1: b4galt1 (550425), b4galt1l (768123); beta-1,4-galactosyltransferase 2: b4galt2 (100148828); beta-1,4-galactosyltransferase 3: si:dkey-199f5.8 (556544), b4galt3 (561756).
* UDP-N-acetyl-D-glucosamine + [Protein]-L-serine <=> UDP + G12573 (R09304, EC 2.4.1.255). Catalysed by protein O-GlcNAc transferase: ogt.1 (337685), ogt.2 (652952); EGF domain-specific O-GlcNAc transferase: eogt (798087).
* UDP-D-glucose + [Protein]-L-serine <=> UDP + G13051 (R09315, EC 2.4.1.376). Catalysed by EGF-domain serine glucosyl/xylosyltransferase: poglut1 (641495).
* UDP-D-glucose + G13052 <=> UDP + G10981 (R09316, EC 2.4.1.-). Catalysed by UDP-glucose:O-linked fucose beta-1,3-glucosyltransferase: b3glctb (564156), b3glcta (799443).
* UDP-D-xylose + G03532 <=> UDP + G10913 (R12637, EC 2.4.2.62). Catalysed by xylosyl alpha-1,3-xylosyltransferase: xxylt1 (449721).

Other genes on the map
* pofut3 (497615): peptide-O-fucosyltransferase [K09669; EC 2.4.1.221]
* pofut4 (568888): peptide-O-fucosyltransferase [K11257; EC 2.4.1.221]

The pathway described above: Other types of O-glycan biosynthesis - Danio rerio (zebrafish)
KEGG pathway dre00514
Class: Metabolism > Glycan biosynthesis and metabolism

O-linked glycosylation is the attachment of monosaccharides to the hydroxyl groups of amino acids, mostly serine and threonine, and is found in eukaryotes, archaea and bacteria. O-glycans exhibit diverse types of modifications where the innermost monosaccharide is N-acetylgalactosamine (map00512), mannose in mammals (map00515), and others (this map) including N-acetylglucosamine, fucose, glucose, galactose, mannose in yeast and arabinose in plants.

References
* Kizuka Y and Oka S. Regulated expression and neural functions of human natural killer-1 (HNK-1) carbohydrate. Cell Mol Life Sci 69:4135-47 (2012) doi:10.1007/s00018-012-1036-z
* Lommel M and Strahl S. Protein O-mannosylation: conserved from bacteria to humans. Glycobiology 19:816-28 (2009) doi:10.1093/glycob/cwp066
